Organism: Sapayoa aenigma. Proteins placed by automatic annotation (unreviewed entries).

Sub-pathway: UMP from uridine
Step 1 of 1: uridine/cytidine kinase (EC 2.7.1.48). Genes: Uck1 (SAPAEN_R10702, A0A7K7SMC4)
  uridine + ATP = UMP + ADP + H(+) [RHEA:16825]
  cytidine + ATP = CMP + ADP + H(+) [RHEA:24674]
Step 1 of 1: uridine/cytidine kinase (EC 2.7.1.48). Genes: Uckl1_0 (SAPAEN_R05953, A0A7K7SJ48), Uck2 (SAPAEN_R10739, A0A7K7SR76), Uckl1_1 (SAPAEN_R04998, A0A7K7T3X3)
  cytidine + ATP = CMP + ADP + H(+) [RHEA:24674]
  uridine + ATP = UMP + ADP + H(+) [RHEA:16825]

Sub-pathway: uracil from uridine (phosphorylase route)
Step 1 of 1: uridine phosphorylase (EC 2.4.2.3); pyrimidine-nucleoside phosphorylase (EC 2.4.2.2). Genes: Upp1 (SAPAEN_R06302, A0A7K7TCY6)
  uridine + phosphate = alpha-D-ribose 1-phosphate + uracil [RHEA:24388]

Pathway: UMP biosynthesis via salvage pathway (pyrimidine metabolism) in Sapayoa aenigma.
